Pathway: Glycerophospholipid metabolism - Clavibacter seminis
KEGG pathway csei00564
Organism: Clavibacter seminis (Prokaryotes > Bacteria > Actinomycetota > Clavibacter)
Projected from a reference pathway through KEGG orthologs, so not all of it need apply to this organism.
Only part of this genome's gene assignments is listed here.
Class: Metabolism > Lipid metabolism

## Reactions
- sn-Glycerol 3-phosphate <=> Glycerone phosphate. sn-Glycerol 3-phosphate + NAD+ <=> Glycerone phosphate + NADH + H+ (R00842, EC 1.1.1.94). Catalysed by glycerol-3-phosphate dehydrogenase (NAD(P)+): KYT88_06980.
- sn-Glycerol 3-phosphate <=> Glycerone phosphate. sn-Glycerol 3-phosphate + NADP+ <=> Glycerone phosphate + NADPH + H+ (R00844, EC 1.1.1.94). Catalysed by glycerol-3-phosphate dehydrogenase (NAD(P)+): KYT88_06980.
- CDP-diacylglycerol => Phosphatidylglycerophosphate. CDP-diacylglycerol + sn-Glycerol 3-phosphate <=> CMP + Phosphatidylglycerophosphate (R01801, EC 2.7.8.5). Catalysed by CDP-diacylglycerol---glycerol-3-phosphate 3-phosphatidyltransferase: pgsA (KYT88_10540).
- Phosphatidylglycerol => Cardiolipin. 2 Phosphatidylglycerol <=> Cardiolipin + Glycerol (R07390, EC 2.7.8.-). Catalysed by cardiolipin synthase A/B: cls (KYT88_14655).
